Tetrahydrofolate biosynthesis in Coffea canephora

Class: Cofactor biosynthesis. Proteins placed by automatic annotation (unreviewed entries).

Sub-pathway: 2-amino-4-hydroxy-6-hydroxymethyl-7,8-dihydropteridine diphosphate from 7,8-dihydroneopterin triphosphate
Step 3 of 4: dihydroneopterin aldolase (EC 4.1.2.25). Genes: GSCOC_T00031337001 (A0A068UQN4), GSCOC_T00015853001 (A0A068V5J2)
  7,8-dihydroneopterin = 6-hydroxymethyl-7,8-dihydropterin + glycolaldehyde [RHEA:10540]

Sub-pathway: 4-aminobenzoate from chorismate
Step 1 of 2: aminodeoxychorismate synthase (EC 2.6.1.85). Genes: GSCOC_T00017732001 (A0A068U790)
  chorismate + L-glutamine = 4-amino-4-deoxychorismate + L-glutamate [RHEA:11672]

Sub-pathway: 7,8-dihydrofolate from 2-amino-4-hydroxy-6-hydroxymethyl-7,8-dihydropteridine diphosphate and 4-aminobenzoate
Step 1 of 2: dihydropteroate synthase (EC 2.5.1.15); 2-amino-4-hydroxy-6-hydroxymethyldihydropteridine diphosphokinase (EC 2.7.6.3). Genes: GSCOC_T00032395001 (A0A068TYM1)
  (7,8-dihydropterin-6-yl)methyl diphosphate + 4-aminobenzoate = 7,8-dihydropteroate + diphosphate [RHEA:19949]
  6-hydroxymethyl-7,8-dihydropterin + ATP = (7,8-dihydropterin-6-yl)methyl diphosphate + AMP + H(+) [RHEA:11412]

Sub-pathway: 5,6,7,8-tetrahydrofolate from 7,8-dihydrofolate
Step 1 of 1: dihydrofolate reductase (EC 1.5.1.3); thymidylate synthase (EC 2.1.1.45). Genes: GSCOC_T00024757001 (A0A068UIN3)
  (6S)-5,6,7,8-tetrahydrofolate + NADP(+) = 7,8-dihydrofolate + NADPH + H(+) [RHEA:15009]
  dUMP + (6R)-5,10-methylene-5,6,7,8-tetrahydrofolate = 7,8-dihydrofolate + dTMP [RHEA:12104]

Not placed at a step:
Other members. Genes: GSCOC_T00036294001 (A0A068UY95)
